MapMan bin: Redox homeostasis > ascorbate-based redox regulation > ascorbate metabolism > L-galactose biosynthesis pathway > L-galactose dehydrogenase (GalDH)
Species: Panicum hallii
Database: MapMan bin assignment (PLAZA 5.0)
Identifier: 10.5.6.1.7
Parent bin: Redox homeostasis > ascorbate-based redox regulation > ascorbate metabolism > L-galactose biosynthesis pathway

Genes assigned to this bin (1):
- Pahal.3G429000
